Phosphatidylethanolamine biosynthesis in Pseudoalteromonas porphyrae

Class: Phospholipid metabolism. Proteins placed by automatic annotation (unreviewed entries).

Sub-pathway: phosphatidylethanolamine from CDP-diacylglycerol
Step 2 of 2: phosphatidylserine decarboxylase (EC 4.1.1.65). Genes: psd (ADS77_19190, A0A0N1EJZ0)
  a 1,2-diacyl-sn-glycero-3-phospho-L-serine + H(+) = a 1,2-diacyl-sn-glycero-3-phosphoethanolamine + CO2 [RHEA:20828]
